MapMan bin: Coenzyme metabolism > phylloquinone biosynthesis > isochorismate synthase (ICS)
Species: Zea mays
Database: MapMan bin assignment (PLAZA 5.0)
Identifier: 7.14.2
Parent bin: Coenzyme metabolism > phylloquinone biosynthesis

Genes assigned to this bin (1):
- LOC100275708 (Isochorismate synthase 2 chloroplastic)
